Anaplerotic Reactions in Microtetraspora glauca NRRL B 3735
Subsystem of EMBL GEMs Microtetraspora glauca NRRL B 3735, a genome-scale metabolic model of Microtetraspora glauca NRRL B 3735. It holds 7 reactions and 9 genes.
The model file names no subsystems; reactions are grouped by the subsystem or pathway that their identifiers have in BiGG, VMH, KEGG or MetaCyc, so a group may be only a fragment of its pathway.

reaction | equation | compartment | EC | gene rule | PMID
Malate synthase | Acetyl-CoA + Glyoxylate + H2O => Coenzyme A + H+ + L-Malate | cytosol | 2.3.3.9 | WP_030496420.1 | -
Malic enzyme (NAD) | L-Malate + Nicotinamide adenine dinucleotide => CO2 + Nicotinamide adenine dinucleotide - reduced + Pyruvate | cytosol | 1.1.1.39 | WP_030492666.1 | -
Malic enzyme (NADP) | L-Malate + Nicotinamide adenine dinucleotide phosphate => CO2 + Nicotinamide adenine dinucleotide phosphate - reduced + Pyruvate | cytosol | 1.1.1.40 | WP_030492666.1 or WP_030496918.1 | -
Inorganic diphosphatase | H2O + Diphosphate => H+ + 2 Phosphate | cytosol | 3.6.1.1 | WP_030495855.1 or WP_030496699.1 or WP_030498687.1 or WP_063835272.1 | -
Inorganic triphosphatase | H2O + Inorganic triphosphate => H+ + Phosphate + Diphosphate | cytosol | 3.6.1.25 | WP_030498687.1 or WP_063835272.1 | -
Phosphoenolpyruvate carboxylase | CO2 + H2O + Phosphoenolpyruvate => H+ + Oxaloacetate + Phosphate | cytosol | 4.1.1.31 | WP_030494699.1 | -
Phosphoenolpyruvate carboxykinase | ATP + Oxaloacetate => ADP + CO2 + Phosphoenolpyruvate | cytosol | 4.1.1.49 | WP_030497665.1 | -